Organism: Homo sapiens

Predicted complexes listed under this subunit:
[this subunit], ENPEP, BNIP3 [hu.MAP3]
[this subunit], BNIP3 [hu.MAP, hu.MAP2, hu.MAP3]

Subunit: BNIP3L